Acarbose and validamycin biosynthesis - Pantoea phytobeneficialis
KEGG pathway ppho00525
Organism: Pantoea phytobeneficialis (Prokaryotes > Bacteria > Enterobacteria > Pantoea)
Projected from a reference pathway through KEGG orthologs, so not all of it need apply to this organism.
Class: Metabolism > Biosynthesis of other secondary metabolites

## Reactions
D-Glucose 1-phosphate => dTDP-glucose. dTTP + D-Glucose 1-phosphate <=> Diphosphate + dTDP-glucose (R02328, EC 2.7.7.24). Catalysed by glucose-1-phosphate thymidylyltransferase: rfbA (CTZ24_15685).
dTDP-glucose => dTDP-4-oxo-6-deoxy-D-glucose. dTDP-glucose <=> dTDP-4-oxo-6-deoxy-D-glucose + H2O (R06513, EC 4.2.1.46). Catalysed by dTDP-glucose 4,6-dehydratase: rfbB (CTZ24_15675).
